Organism: Listeria cornellensis FSL F6-0969. Proteins placed by automatic annotation (unreviewed entries).

Sub-pathway: 1,4-dihydroxy-2-naphthoate from chorismate
Step 2 of 7: 2-succinyl-5-enolpyruvyl-6-hydroxy-3-cyclohexene-1-carboxylic-acid synthase (EC 2.2.1.9). Genes: menD (PCORN_10312, W7BXX3)
  isochorismate + 2-oxoglutarate + H(+) = 5-enolpyruvoyl-6-hydroxy-2-succinyl-cyclohex-3-ene-1-carboxylate + CO2 [RHEA:25593]
Step 3 of 7: 2-succinyl-6-hydroxy-2,4-cyclohexadiene-1-carboxylate synthase (EC 4.2.99.20). Genes: menH (PCORN_10307, W7BS16)
  5-enolpyruvoyl-6-hydroxy-2-succinyl-cyclohex-3-ene-1-carboxylate = (1R,6R)-6-hydroxy-2-succinyl-cyclohexa-2,4-diene-1-carboxylate + pyruvate [RHEA:25597]
Step 4 of 7: o-succinylbenzoate synthase (EC 4.2.1.113). Genes: menC (PCORN_00825, W7C9X9)
  (1R,6R)-6-hydroxy-2-succinyl-cyclohexa-2,4-diene-1-carboxylate = 2-succinylbenzoate + H2O [RHEA:10196]
Step 5 of 7: o-succinylbenzoate--CoA ligase (EC 6.2.1.26). Genes: menE (PCORN_10297, W7BUY3)
  2-succinylbenzoate + ATP + CoA = 2-succinylbenzoyl-CoA + AMP + diphosphate [RHEA:17009]
Step 6 of 7: 1,4-dihydroxy-2-naphthoyl-CoA synthase (EC 4.1.3.36). Genes: menB (PCORN_10302, W7CA44)
  2-succinylbenzoyl-CoA + H(+) = 1,4-dihydroxy-2-naphthoyl-CoA + H2O [RHEA:26562]

Pathway: 1,4-dihydroxy-2-naphthoate biosynthesis (quinol/quinone metabolism) in Listeria cornellensis FSL F6-0969.
